# Lysine biosynthesis - Haliotis cracherodii (black abalone)
KEGG pathway hcra00300
Organism: Haliotis cracherodii (black abalone) (Eukaryotes > Animals > other Protostomes > Mollusks)
Derived from the reference map by orthology, which does not show that the pathway is active here.
Only part of this genome's gene assignments is listed here.
Class: Metabolism > Amino acid metabolism

[Reactions]
  2-Oxoadipate <=> L-2-Aminoadipate. L-2-Aminoadipate + 2-Oxoglutarate <=> 2-Oxoadipate + L-Glutamate (R01939, EC 2.6.1.39). Catalysed by kynurenine/2-aminoadipate aminotransferase: 139478820, 139480241.
  LL-2,6-Diaminoheptanedioate <=> meso-2,6-Diaminoheptanedioate (R02735, EC 5.1.1.7). Catalysed by diaminopimelate epimerase: 139451728.
  meso-2,6-Diaminoheptanedioate => L-Lysine. meso-2,6-Diaminoheptanedioate <=> L-Lysine + CO2 (R00451, EC 4.1.1.20). Catalysed by diaminopimelate decarboxylase: 139444348.
